# Prr11
Organism: Mus musculus (translated from human by orthology)
Identifier: Q8BHE0
Protein name: Proline-rich protein 11

Regulation collected from pathway and interaction resources:
- E2f4 (Transcription factor E2F4) induces transcription of Prr11 [DoRothEA-A, HTRI, HTRIdb, PAZAR, ReMap, DoRothEA confidence A; PMID 11799066]
- Esr1 (Estrogen receptor) regulates transcription of Prr11 [HTRIdb; PMID 18414489]
- Foxp3 (Forkhead box protein P3) regulates transcription of Prr11 [HTRIdb; PMID 20554955]